L-asparagine degradation III (mammalian) in Saccharina japonica
Subsystem of 16bestgem Saccharina japonica, a genome-scale metabolic model of Saccharina japonica. It holds 3 reactions and 11 genes.

reaction | equation | compartment | EC | gene rule | PMID
3.5.1.26-RXN: N4-(beta-N-Acetyl-D-glucosaminyl)-L-asparagine amidohydrolase | N4-(β-N-acetyl-D-glucosaminyl)-L-asparagine + H2O → H+ + N-acetyl-β-glucosaminylamine + L-aspartate | cytosol | - | (SJ17531) or (SJ08230) | -
ASPAMINOTRANS-RXN: L-Aspartate:2-oxoglutarate aminotransferase | L-aspartate + 2-oxoglutarate ⇌ oxaloacetate + L-glutamate | cytosol | - | (SJ07646) or (SJ05778) or (SJ00045) or (SJ04188) or (SJ14828 and SJ14806) or (SJ20803) | -
ASPARAGHYD-RXN: L-Asparagine amidohydrolase | L-asparagine + H2O → L-aspartate + ammonium | cytosol | - | (SJ09511) or (SJ17531) or (SJ10734) | -